Organism: Rattus norvegicus (translated from human by orthology)

Regulation collected from pathway and interaction resources:
- F7FJ32 activates (majority of sources) or inhibits [this gene product] [HPRD, NetworKIN, PhosphoSite, REACH, RLIMS-P, SIGNOR, Sparser, dbPTM, iPTMnet, phosphoELM; PMID 17570479, 20416281, 33003561, 15461589, 18787837, 19602587, 19682504, 23581296, 24265802, 25273559, 25712528, 26379195, 26500492, 26809587, 27894074, 28464351, 28775290, 29150437, 31442424, 31665227, 32728395, 34956089, 15302935, 16964243, 17081983, 18669648, 19369195, 19413330, 19690332]
- Prkaca acts on [this gene product] [HPRD, HPRD-phos, PhosphoSite, iPTMnet, phosphoELM; PMID 16964243, 17220478, 18491316, 18669648, 18767875, 19413330, 19651622, 19664994, 20068231, 20166139]
- Pim1 (Serine/threonine-protein kinase pim-1) inhibits [this gene product] [PhosphoSite, REACH, SIGNOR, Sparser; PMID 17220478, 21719465, 33398037]
- Gsk3b acts on [this gene product] [REACH, iPTMnet; PMID 20416281, 26125440]
- Sgk3 inhibits [this gene product] [HPRD, PhosphoSite, SIGNOR, Sparser, phosphoELM; PMID 31665227, 25458846]
- Myc (Myc proto-oncogene protein) inhibits [this gene product] [BioGRID, Wang; PMID 12962147]
- Tp53 (Cellular tumor antigen p53) activates [this gene product] [SPIKE, Wang; PMID 18431400]
- Signalling regulators without a cited paper, each activates [this gene product]: A6HC66, Arnt, Pten [Wang]
- Signalling regulators without a cited paper, each acts on [this gene product]: Gsk3a [HPRD, PhosphoSite, iPTMnet, phosphoELM]; Sgk2 [HPRD, PhosphoSite, phosphoELM]
- Signalling regulators without a cited paper, each inhibits [this gene product]: Max [Wang]
- A0A8I6AMA1 inhibits (majority of sources) or activates [this gene product] [ExTRI, IntAct, NTNU.Curated, TRRUST, DoRothEA confidence A; PMID 10381566, 11936845, 14734473, 18455888, 19322780, 23554972, 23899187]
- Myc (Myc proto-oncogene protein) represses transcription of [this gene product] [ExTRI, GEREDB, NTNU.Curated, RegNetwork, TRED, TRRUST, DoRothEA confidence A; PMID 10381566, 11936845, 18455888, 21976667]
- Tp53 (Cellular tumor antigen p53) induces transcription of [this gene product] [DoRothEA-reviews, ExTRI, ReMap, RegNetwork, SIGNOR, TRED, DoRothEA confidence A; PMID 11237058, 15377670, 17442733, 18431400]
- Egr1 induces transcription of [this gene product] [ExTRI, NTNU.Curated, PAZAR, DoRothEA confidence D; PMID 17909017, 20348948, 23212942]
- A0A0G2JSI8 induces transcription of [this gene product] [IntAct, TRRUST, DoRothEA confidence A; PMID 17075604]
- A0A8I6A306 induces transcription of [this gene product] [TRRUST; PMID 16314423]
- Ets1 represses transcription of [this gene product] [PAZAR, TRRUST, DoRothEA confidence A; PMID 18381358]
- Foxd3 induces transcription of [this gene product] [ExTRI, NTNU.Curated, TRRUST, DoRothEA confidence D; PMID 24269992]
- Foxp3 regulates transcription of [this gene product] [HTRIdb; PMID 20554955]
- Max (Protein max) represses transcription of [this gene product] [ExTRI, GEREDB, NTNU.Curated; PMID 10381566]
- Pbx1 induces transcription of [this gene product] [ExTRI, NTNU.Curated; PMID 11237058]
- Sp1 (Transcription factor Sp1) induces transcription of [this gene product] [ExTRI, NTNU.Curated; PMID 17909017]
- Tbx2 induces transcription of [this gene product] [ExTRI, NTNU.Curated; PMID 20348948]
- Tcf3 induces transcription of [this gene product] [ExTRI, NTNU.Curated; PMID 11237058]
- Ybx1 induces transcription of [this gene product] [SIGNOR; PMID 17072343]
- Ybx1l1 induces transcription of [this gene product] [SIGNOR; PMID 17072343]
- Transcription factors without a cited paper, each regulates transcription of [this gene product]: Erg [IntAct, ReMap, DoRothEA confidence B]
- Phosphorylation at Thr328 by F7FJ32 [HPRD, PhosphoSite, REACH, phosphoELM; PMID 15461589, 20416281, 32728395]; Sgk2 [HPRD, PhosphoSite, phosphoELM]; Sgk3 [HPRD, PhosphoSite, phosphoELM]
- Phosphorylation at Ser330 by F7FJ32 [HPRD, KEA, PhosphoSite, REACH, RLIMS-P, SIGNOR, Sparser, dbPTM, phosphoELM; PMID 17570479, 15461589, 20416281, 25712528, 26379195, 26500492, 32728395, 15302935, 16964243, 17081983, 18669648, 19413330, 19690332]; Prkaca [HPRD, KEA, PhosphoSite, phosphoELM; PMID 16964243, 17220478, 18669648, 18767875, 19413330, 19651622, 19664994, 20068231, 20166139]; Pim1 [PhosphoSite, REACH, SIGNOR, Sparser; PMID 33398037]; Sgk1 [SIGNOR; PMID 20416281]; Sgk2 [HPRD, PhosphoSite, phosphoELM]; Sgk3 [HPRD, PhosphoSite, phosphoELM]
- Phosphorylation at Ser332 by F7FJ32 [dbPTM; PMID 18669648, 19413330]
- Phosphorylation at Ser342 by Gsk3a [PhosphoSite, phosphoELM]
- Phosphorylation at Thr346 by F7FJ32 [PhosphoSite, REACH, RLIMS-P, SIGNOR, Sparser, dbPTM, phosphoELM; PMID 15461589, 18787837, 19602587, 19682504, 20416281, 23581296, 24265802, 25273559, 25712528, 26379195, 26809587, 27894074, 28464351, 28775290, 29150437, 31442424, 31665227, 32728395, 34956089]; Sgk1 [SIGNOR; PMID 18787837]; Sgk3 [PhosphoSite, Sparser, phosphoELM; PMID 31665227]; Sgk2 [PhosphoSite, phosphoELM]
- Phosphorylation at Ser352 by Gsk3a [HPRD, PhosphoSite, phosphoELM]
- Phosphorylation at Thr356 by F7FJ32 [PhosphoSite, REACH, SIGNOR, Sparser, dbPTM; PMID 15461589, 18787837, 19682504, 26379195, 28464351]
- Phosphorylation at Ser362 by Gsk3a [PhosphoSite]
- Phosphorylation at Ser364 by F7FJ32 [dbPTM; PMID 18669648, 19369195, 19413330]
- Phosphorylation at Thr366 by Prkaca [HPRD, KEA, PhosphoSite, phosphoELM; PMID 17220478, 18491316, 18669648, 19651622, 20068231, 20166139]; F7FJ32 [HPRD, PhosphoSite, REACH, SIGNOR, Sparser, phosphoELM; PMID 15461589, 18787837, 19682504, 26379195, 28464351]
- Binding partners, no direction known: A0A8I6A2Z2 [HPRD, SPIKE; PMID 17220478, 17145710]; A0A8I6AFH4 [HPRD, SPIKE; PMID 17220478, 17145710]; A0A8I6ASS6 [HPRD, SPIKE; PMID 17220478, 17145710]; A0A8I6AVF8 [HPRD, SPIKE; PMID 17220478, 17145710]; A0A8I6G270 [HPRD, SPIKE; PMID 17220478, 17145710]; A6K5A1 [HPRD, SPIKE; PMID 17220478, 17145710]; Acsl3 [HPRD, SPIKE; PMID 17220478, 17145710]; Actg1 [HPRD, SPIKE; PMID 17220478]; Ap1m2 [HPRD, SPIKE; PMID 17220478, 17145710]; Ap2m1 [HPRD, SPIKE; PMID 17220478, 17145710]; Arl4d [HPRD, SPIKE; PMID 16169070]; Atp1a1 [HINT, HPRD, SPIKE; PMID 17220478, 35271311, 17145710]; Canx [HPRD, SPIKE; PMID 17220478, 17145710]; Cdh1 [HPRD, SPIKE; PMID 17220478, 17145710]; Cndp2 [HPRD, SPIKE; PMID 17220478, 17145710]; Ctnnb1 [HPRD, SPIKE; PMID 17220478, 17145710]; Ddx1 [HPRD, SPIKE; PMID 17220478, 17145710]; Dlst [HPRD, SPIKE; PMID 17220478, 17145710]; Eef1g [HPRD, SPIKE; PMID 17220478, 17145710]; Eif2s3 [HPRD, SPIKE; PMID 17220478, 17145710]; Eif3e [HPRD, SPIKE; PMID 17220478, 17145710]; Ewsr1 [HPRD, SPIKE; PMID 17220478, 17145710]; Hnrnpf [HPRD, SPIKE; PMID 17220478, 17145710]; Hnrnpu [HPRD, SPIKE; PMID 17220478, 17145710]; Hsp90aa1 [HPRD, SPIKE; PMID 17220478, 17145710]; Hspa5 [HPRD, SPIKE; PMID 17220478, 17145710]; Ilf3 [HPRD, SPIKE; PMID 17220478, 17145710]; Kif5b [HPRD, SPIKE; PMID 17220478, 17145710]; Ldha [HPRD, SPIKE; PMID 17220478, 17145710]; Mme [HPRD, SPIKE; PMID 17220478, 17145710]
- Binding partners, no direction known: Pabpc1 [HPRD, SPIKE; PMID 17220478, 17145710]; Phyhip [HPRD, SPIKE; PMID 16169070]; Psmc3 [HPRD, SPIKE; PMID 17220478, 17145710]; Psmd2 [HPRD, SPIKE; PMID 17220478, 17145710]; Rpl24 [HPRD, SPIKE; PMID 17220478, 17145710]; Rpl3 [HPRD, SPIKE; PMID 17220478, 17145710]; Rpl4-ps1 [HPRD, SPIKE; PMID 17220478, 17145710]; Rpn2 [HPRD, SPIKE; PMID 17220478, 17145710]; Rps16 [HPRD, SPIKE; PMID 17220478, 17145710]; Rps20 [HPRD, SPIKE; PMID 17220478, 17145710]; Rps20l2 [HPRD, SPIKE; PMID 17220478, 17145710]; Rps20l4 [HPRD, SPIKE; PMID 17220478, 17145710]; Rps26l6 [HPRD, SPIKE; PMID 17220478, 17145710]; Rps3 [HPRD, SPIKE; PMID 17220478, 17145710]; Rps6 [HPRD, SPIKE; PMID 17220478, 17145710]; Rps8 [HPRD, SPIKE; PMID 17220478, 17145710]; Rps8-ps17 [HPRD, SPIKE; PMID 17220478, 17145710]; Ruvbl2 [HPRD, SPIKE; PMID 17220478, 17145710]; Sec23a [HPRD, SPIKE; PMID 17220478, 17145710]; Shmt2 [HPRD, SPIKE; PMID 17220478, 17145710]; Tars1 [HPRD, SPIKE; PMID 17220478, 17145710]; Tle3 [HPRD, SPIKE; PMID 17220478, 17145710]; Upf1 [HPRD, SPIKE; PMID 17220478, 17145710]; Vcp [HPRD, SPIKE; PMID 17220478, 17145710]; Ywhag [HINT, IntAct, SPIKE; PMID 17353931, 36931259, 17145710]

Target: Ndrg1
Identifier: Q6JE36
Protein name: Protein NDRG1